Transport, extracellular in Caldimonas manganoxidans ATCC BAA 369
Subsystem of EMBL GEMs Caldimonas manganoxidans ATCC BAA 369, a genome-scale metabolic model of Caldimonas manganoxidans ATCC BAA 369. It holds 20 reactions and 18 genes.
The model file names no subsystems; reactions are grouped by the subsystem or pathway that their identifiers have in BiGG, VMH, KEGG or MetaCyc, so a group may be only a fragment of its pathway.

1. Acetaldehyde reversible transport (ACALDt)
   Acetaldehyde [extracellular space] ⇌ Acetaldehyde [cytosol]
   Genes: none (spontaneous)

2. Benzoate transport (diffusion) (BZt)
   Benzoate [extracellular space] ⇌ Benzoate [cytosol]
   Genes: none (spontaneous)

3. Lysine/Cadaverine antiporter (CADVt)
   1,5-Diaminopentane [cytosol] + H+ [extracellular space] + L-Lysine [extracellular space] → H+ [cytosol] + L-Lysine [cytosol] + 1,5-Diaminopentane [extracellular space]

4. CO2 transporter via diffusion (CO2t)
   CO2 [extracellular space] ⇌ CO2 [cytosol]
   Genes: none (spontaneous)

5. Ethanolamine transport via diffusion  extracellular (ETHAt)
   Ethanolamine [extracellular space] ⇌ Ethanolamine [cytosol]

6. Guanine transport (GUAt)
   Guanine [extracellular space] ⇌ Guanine [cytosol]

7. H2O transport via diffusion (H2Ot)
   H2O [extracellular space] ⇌ H2O [cytosol]
   Genes: none (spontaneous)

8. H2St
   Hydrogen sulfide [extracellular space] ⇌ Hydrogen sulfide [cytosol]
   Genes: none (spontaneous)

9. Potassium reversible transport  via proton symport (Kt2r)
   H+ [extracellular space] + Potassium [extracellular space] → H+ [cytosol] + Potassium [cytosol]
   Genes: WP_019559832.1

10. Maltopentaose transport via ABC system (MALTPTabc)
   ATP [cytosol] + H2O [cytosol] + Maltopentaose [extracellular space] → ADP [cytosol] + H+ [cytosol] + Maltopentaose [cytosol] + Phosphate [cytosol]
   Genes: WP_019559434.1 and WP_019559435.1 and WP_019559436.1 and WP_019559437.1 and WP_083932361.1

11. Maltotetraose transport via ABC system (MALTTTRabc), EC 3.6.3
   ATP [cytosol] + H2O [cytosol] + Maltotetraose [extracellular space] → ADP [cytosol] + H+ [cytosol] + Maltotetraose [cytosol] + Phosphate [cytosol]
   Genes: WP_019559434.1 and WP_019559435.1 and WP_019559436.1 and WP_019559437.1 and WP_083932361.1

12. Mannose-6-phosphate transport via phosphate antiport (MAN6Pt6_2)
   2 Phosphate [cytosol] + D-Mannose 6-phosphate [extracellular space] → D-Mannose 6-phosphate [cytosol] + 2 Phosphate [extracellular space]

13. Sodium proton antiporter  HNA is 11 (NAt3_1)
   Sodium [cytosol] + H+ [extracellular space] → H+ [cytosol] + Sodium [extracellular space]
   Genes: WP_019560396.1 or WP_019560397.1 or WP_019560398.1 or WP_019560399.1 or WP_019560400.1 or WP_019560401.1 or WP_019560403.1

14. Ammonia reversible transport (NH4t)
   Ammonium [extracellular space] ⇌ Ammonium [cytosol]
   Genes: WP_019561839.1 (can also be spontaneous)

15. NMN permease (NMNP)
   NMN [extracellular space] → NMN [cytosol]
   Genes: WP_019559576.1

16. O2 transport  diffusion (O2t)
   O2 [extracellular space] ⇌ O2 [cytosol]
   Genes: none (spontaneous)

17. Pantothenate sodium symporter (PNTOt4)
   Sodium [extracellular space] + (R)-Pantothenate [extracellular space] ⇌ Sodium [cytosol] + (R)-Pantothenate [cytosol]
   Genes: WP_033370820.1

18. L proline reversible transport via proton symport (PROt2r)
   H+ [extracellular space] + L-Proline [extracellular space] ⇌ H+ [cytosol] + L-Proline [cytosol]
   Genes: WP_019560897.1 or WP_033370820.1

19. Pyridoxine transport via diffusion (PYDXNtr)
   Pyridoxine [extracellular space] ⇌ Pyridoxine [cytosol]

20. Spermidine transport out via proton antiport (SPMDt3)
   Spermidine [cytosol] + H+ [extracellular space] → H+ [cytosol] + Spermidine [extracellular space]
   Genes: WP_019560457.1